# Biosynthesis of unsaturated fatty acids - Dactylosporangium fulvum
KEGG pathway dfu01040
Organism: Dactylosporangium fulvum (Prokaryotes > Bacteria > Actinomycetota > Dactylosporangium)
The steps and any description are KEGG's general ones. This genome's genes are matched to them by orthology.
Class: Metabolism > Lipid metabolism

[Reactions]
- Palmitoyl-CoA => Hexadecanoic acid. Palmitoyl-CoA + H2O <=> CoA + Hexadecanoic acid (R01274, EC 3.1.2.20). Catalysed by acyl-CoA thioesterase II: Dfulv_09075.
- Octadecanoyl-[acyl-carrier protein] => Oleoyl-[acyl-carrier protein]. Octadecanoyl-[acyl-carrier protein] + 2 Reduced ferredoxin + Oxygen + 2 H+ <=> Oleoyl-[acyl-carrier protein] + 2 Oxidized ferredoxin + 2 H2O (R03370, EC 1.14.19.2). Catalysed by acyl-[acyl-carrier protein] desaturase: Dfulv_24810.
- Stearoyl-CoA => Oleoyl-CoA. Stearoyl-CoA + 2 Ferrocytochrome b5 + Oxygen + 2 H+ <=> Oleoyl-CoA + 2 Ferricytochrome b5 + 2 H2O (R02222, EC 1.14.19.1). Catalysed by stearoyl-CoA desaturase (Delta-9 desaturase): Dfulv_04925, Dfulv_20715, Dfulv_30115.
- Links Stearoyl-CoA and Oleoyl-CoA. Stearoyl-CoA + NADPH + H+ + Oxygen <=> Oleoyl-CoA + NADP+ + 2 H2O (R12048, EC 1.14.19.-). Catalysed by NADPH-dependent stearoyl-CoA 9-desaturase: Dfulv_15075, Dfulv_22055.
- Palmitoyl-CoA => Palmitoleoyl-CoA. Palmitoyl-CoA + 2 Ferrocytochrome b5 + Oxygen + 2 H+ <=> Palmitoleoyl-CoA + 2 Ferricytochrome b5 + 2 H2O (R12173, EC 1.14.19.1). Catalysed by stearoyl-CoA desaturase (Delta-9 desaturase): Dfulv_04925, Dfulv_20715, Dfulv_30115.
